Organism: Solanum lycopersicum
Source: MapMan bin assignment (PLAZA 5.0)

Genes assigned to this bin (11):
- LOC101252104 (SNF2 domain-containing protein CLASSY 3-like)
- Solyc01g060460.2
- Solyc01g068293.1
- Solyc01g068297.1
- Solyc01g068300.3
- Solyc01g068320.3
- Solyc02g033050.3
- Solyc04g054440.3
- Solyc08g061410.3
- Solyc08g077610.3
- Solyc08g077670.3

MapMan bin: RNA processing > mRNA silencing > transacting siRNA pathway > regulatory protein (CLSY3/4)
Identifier: 16.9.1.2
Parent bin: RNA processing > mRNA silencing > transacting siRNA pathway
